Protein biosynthesis > ribosome biogenesis > rRNA biosynthesis > RNA helicase (ROK1)
Oryza sativa Japonica Group, MapMan bin assignment (MapMan store resource 541)

Identifier: 17.1.1.6
Parent bin: Protein biosynthesis > ribosome biogenesis > rRNA biosynthesis

Genes assigned to this bin (1):
- LOC4344113 (DEAD-box ATP-dependent RNA helicase 57-like)
